Organism: Solanum lycopersicum
Source: MapMan bin assignment (PLAZA 5.0)

Genes assigned to this bin (2):
- LOC101261729 (D-amino-acid transaminase, chloroplastic-like)
- LOC778238 (4-amino-4-deoxychorismate lyase)

MapMan bin: Coenzyme metabolism > tetrahydrofolate metabolism > p-aminobenzoate biosynthesis > aminodeoxychorismate lyase
Identifier: 7.5.1.2
Parent bin: Coenzyme metabolism > tetrahydrofolate metabolism > p-aminobenzoate biosynthesis
